Organism: Flavobacterium album. Proteins placed by automatic annotation (unreviewed entries).

Sub-pathway: 1-deoxy-D-xylulose 5-phosphate from D-glyceraldehyde 3-phosphate and pyruvate
Step 1 of 1: 1-deoxy-D-xylulose-5-phosphate synthase (EC 2.2.1.7). Genes: dxs (HYN59_06000, A0A2S1QWJ0)
  D-glyceraldehyde 3-phosphate + pyruvate + H(+) = 1-deoxy-D-xylulose 5-phosphate + CO2 [RHEA:12605]

Pathway: 1-deoxy-D-xylulose 5-phosphate biosynthesis (metabolic intermediate biosynthesis) in Flavobacterium album.
